Organism: Streptacidiphilus pinicola. Proteins placed by automatic annotation (unreviewed entries).

Sub-pathway: 1,4-dihydroxy-2-naphthoate from chorismate
Step 2 of 7: 2-succinyl-5-enolpyruvyl-6-hydroxy-3-cyclohexene-1-carboxylic-acid synthase (EC 2.2.1.9). Genes: menD (DN069_12225, A0A2X0IJT0)
  isochorismate + 2-oxoglutarate + H(+) = 5-enolpyruvoyl-6-hydroxy-2-succinyl-cyclohex-3-ene-1-carboxylate + CO2 [RHEA:25593]
Step 4 of 7: o-succinylbenzoate synthase (EC 4.2.1.113). Genes: menC (DN069_37360, A0A2X0IZY2)
  (1R,6R)-6-hydroxy-2-succinyl-cyclohexa-2,4-diene-1-carboxylate = 2-succinylbenzoate + H2O [RHEA:10196]
Step 6 of 7: 1,4-dihydroxy-2-naphthoyl-CoA synthase (EC 4.1.3.36). Genes: menB (DN069_12220, A0A2X0IQ37)
  2-succinylbenzoyl-CoA + H(+) = 1,4-dihydroxy-2-naphthoyl-CoA + H2O [RHEA:26562]

Pathway: 1,4-dihydroxy-2-naphthoate biosynthesis (quinol/quinone metabolism) in Streptacidiphilus pinicola.
